N-acetylmuramate degradation in Acidisarcina polymorpha

Class: Amino-sugar metabolism. Proteins placed by automatic annotation (unreviewed entries).

Member: N-acetylmuramic acid 6-phosphate etherase (EC 4.2.1.126). Genes: murQ (ACPOL_5029, A0A2Z5G676), murQ (ACPOL_6674, A0A2Z5GB74)
  N-acetyl-D-muramate 6-phosphate + H2O = N-acetyl-D-glucosamine 6-phosphate + (R)-lactate [RHEA:26410]
